Menaquinone biosynthesis in Fretibacterium fastidiosum SGP1

Genome GCF_000210715.1 (Synergistota); 3 of 12 orthologous groups present.

- MenH, 2-succinyl-6-hydroxy-2,4-cyclohexadiene-1-carboxylate synthase (COG0596; EC 4.2.99.20): SY1_RS11940 (WP_015557172.1, 269 aa)
  5-enolpyruvoyl-6-hydroxy-2-succinyl-cyclohex-3-ene-1-carboxylate = (1R,6R)-6-hydroxy-2-succinyl-cyclohexa-2,4-diene-1-carboxylate + pyruvate
- MenE/FadK, O-succinylbenzoic acid-CoA ligase (COG0318; EC 6.2.1.26): SY1_RS11925 (WP_208874073.1, 479 aa), SY1_RS11930 (WP_208873886.1, 497 aa)
  2-succinylbenzoate + ATP + CoA = 2-succinylbenzoyl-CoA + AMP + diphosphate
- FadM, 1,4-dihydroxy-2-naphthoyl-CoA hydrolase (COG0824; EC 3.1.2.28): SY1_RS02395 (WP_208873952.1, 147 aa)
  1,4-dihydroxy-2-naphthoyl-CoA + H2O = 1,4-dihydroxy-2-naphthoate + CoA + H(+)
Not found in this genome: MenF (COG1169), MenD (COG1165), MenC (COG1441), MenB (COG0447), MenA (COG1575), MqnA (COG1427), Add (COG1816), MtnN (COG0775), MqnD (COG2107)
